Chloroalkane and chloroalkene degradation - Jatrophihabitans cynanchi
KEGG pathway jcy00625
Organism: Jatrophihabitans cynanchi (Prokaryotes > Bacteria > Actinomycetota > Jatrophihabitans)
The steps and any description are KEGG's general ones. This genome's genes are matched to them by orthology.
Only part of this genome's gene assignments is listed here.
Class: Metabolism > Xenobiotics biodegradation and metabolism

Reactions:
  1,2-Dichloroethane => 2-Chloroethanol. 1,2-Dichloroethane + H2O <=> 2-Chloroethanol + Hydrochloric acid (R05284, EC 3.8.1.5). Catalysed by haloalkane dehalogenase: M6B22_11710.
  Chloroacetaldehyde => Chloroacetic acid. Chloroacetaldehyde + NAD+ + H2O <=> Chloroacetic acid + NADH + H+ (R05286, EC 1.2.1.3). Catalysed by aldehyde dehydrogenase (NAD+): M6B22_08125, M6B22_09500, M6B22_09580, M6B22_10200.
  trans-1,3-Dichloropropene => trans-3-Chloro-2-propene-1-ol. trans-1,3-Dichloropropene + H2O <=> trans-3-Chloro-2-propene-1-ol + Hydrochloric acid (R05367, EC 3.8.1.5). Catalysed by haloalkane dehalogenase: M6B22_11710.
  trans-3-Chloro-2-propene-1-ol => trans-3-Chloroallyl aldehyde. trans-3-Chloro-2-propene-1-ol + NAD+ <=> trans-3-Chloroallyl aldehyde + NADH + H+ (R05233, EC 1.1.1.1). Catalysed by alcohol dehydrogenase, propanol-preferring: M6B22_02635.
  trans-3-Chloroallyl aldehyde => trans-3-Chloroacrylic acid. trans-3-Chloroallyl aldehyde + H2O <=> trans-3-Chloroacrylic acid + 2 H+ (R05237, EC 1.2.1.3). Catalysed by aldehyde dehydrogenase (NAD+): M6B22_08125, M6B22_09500, M6B22_09580, M6B22_10200.
  cis-1,3-Dichloropropene => cis-3-Chloro-2-propene-1-ol. cis-1,3-Dichloropropene + H2O <=> cis-3-Chloro-2-propene-1-ol + Hydrochloric acid (R05368, EC 3.8.1.5). Catalysed by haloalkane dehalogenase: M6B22_11710.
  cis-3-Chloro-2-propene-1-ol => cis-3-Chloroallyl aldehyde. cis-3-Chloro-2-propene-1-ol + NAD+ <=> cis-3-Chloroallyl aldehyde + NADH + H+ (R05234, EC 1.1.1.1). Catalysed by alcohol dehydrogenase, propanol-preferring: M6B22_02635.
  cis-3-Chloroallyl aldehyde => cis-3-Chloroacrylic acid. cis-3-Chloroallyl aldehyde + H2O <=> cis-3-Chloroacrylic acid + 2 H+ (R05238, EC 1.2.1.3). Catalysed by aldehyde dehydrogenase (NAD+): M6B22_08125, M6B22_09500, M6B22_09580, M6B22_10200.
